One subsystem of EMBL GEMs Halomonas chromatireducens AGD 8 3, a genome-scale metabolic model of Halomonas chromatireducens AGD 8 3: 3 reactions and 1 gene.
The model file names no subsystems; reactions are grouped by the subsystem or pathway that their identifiers have in BiGG, VMH, KEGG or MetaCyc, so a group may be only a fragment of its pathway.

1. Cyanate transport via proton symport
   Cyanate [extracellular space] + H+ [extracellular space] -> Cyanate [cytosol] + H+ [cytosol]
   Genes: WP_066445933.1

2. 3-hydroxycinnamic acid transport via proton symport, reversible
   3-hydroxycinnamic acid [extracellular space] + H+ [extracellular space] <-> 3-hydroxycinnamic acid [cytosol] + H+ [cytosol]

3. 3-(3-hydroxyphenyl)propionate transport via proton symport, reversible
   3-(3-hydroxy-phenyl)propionate [extracellular space] + H+ [extracellular space] <-> 3-(3-hydroxy-phenyl)propionate [cytosol] + H+ [cytosol]

Subsystem: Putative Transporters